Non-homologous end-joining - Xenia sp. Carnegie-2017 (soft corals)
KEGG pathway xen03450
Organism: Xenia sp. Carnegie-2017 (soft corals) (Eukaryotes > Animals > other Eumetazoa > Cnidarians)
Projected from a reference pathway through KEGG orthologs, so not all of it need apply to this organism.
Only part of this genome's gene assignments is listed here.
Class: Genetic Information Processing > Replication and repair

[Genes]
  124447871: DNA polymerase lambda [K03512; EC 2.7.7.7, 4.2.99.-]
  124437597: flap endonuclease-1 [K04799; EC 3.1.-.-]
  124447933: DNA-dependent protein kinase catalytic subunit [K06642; EC 2.7.11.1]
  124452414: DNA ligase 4 [K10777; EC 6.5.1.1]
  124446814: double-strand break repair protein MRE11 [K10865]
  124439329: DNA repair protein RAD50 [K10866; EC 3.6.-.-]
  124455498: ATP-dependent DNA helicase 2 subunit 1 [K10884]
  124433360: ATP-dependent DNA helicase 2 subunit 2 [K10885]
  124453625: DNA-repair protein XRCC4 [K10886]
  124435263: DNA cross-link repair 1C protein [K10887; EC 3.1.-.-]
  124440846: non-homologous end-joining factor 1 [K10980]
